Organism: Modestobacter muralis. Proteins placed by automatic annotation (unreviewed entries).

Member: phosphatidylglycerol--prolipoprotein diacylglyceryl transferase (EC 2.5.1.145). Genes: lgt (GCU67_07120, A0A6P0H6E2)
  L-cysteinyl-[prolipoprotein] + a 1,2-diacyl-sn-glycero-3-phospho-(1'-sn-glycerol) = an S-1,2-diacyl-sn-glyceryl-L-cysteinyl-[prolipoprotein] + sn-glycerol 1-phosphate + H(+) [RHEA:56712]

Pathway: lipoprotein biosynthesis (diacylglyceryl transfer) (protein modification) in Modestobacter muralis.
